Folate biosynthesis in Aeromonas bestiarum
Subsystem of Aeromonas_bestiarum_S6_bc6_testmultiplegenomes (TheMEMOLab/SalmonMicrobialGenomeAtlas_SMGA), a genome-scale metabolic model of Aeromonas bestiarum. It holds 12 reactions and 13 genes.
The model file names no subsystems; reactions are grouped by the subsystem or pathway that their identifiers have in BiGG, VMH, KEGG or MetaCyc, so a group may be only a fragment of its pathway.

reaction | equation | compartment | EC | gene rule | PMID
GTP 8 9 hydrolase | H2O + GTP -> Formamidopyrimidine nucleoside triphosphate | cytosol | 3.5.4.16 | Aeromonas_bestiarum_S6_bc6__testmultiplegenomes.RAST.CDS.2048 | -
formamidopyrimidine nucleoside triphosphate amidohydrolase | H2O + Formamidopyrimidine nucleoside triphosphate <-> H+ + Formate + 2,5-Diaminopyrimidine nucleoside triphosphate | cytosol | 3.5.4.16 | Aeromonas_bestiarum_S6_bc6__testmultiplegenomes.RAST.CDS.2048 | -
2 5 Diaminopyrimidine nucleoside triphosphate mutase | 2,5-Diaminopyrimidine nucleoside triphosphate <-> 2,5-Diamino-6-(5-triphosphoryl-3,4-trihydroxy-2-oxopentyl)- amino-4-oxopyrimidine | cytosol | 3.5.4.16 | Aeromonas_bestiarum_S6_bc6__testmultiplegenomes.RAST.CDS.2048 | -
2 Amino 4 hydroxy 6 erythro 1 2 3 trihydroxypropyl dihydropteridine triphosphate hydrolase | 2,5-Diamino-6-(5-triphosphoryl-3,4-trihydroxy-2-oxopentyl)- amino-4-oxopyrimidine -> H2O + 2-Amino-4-hydroxy-6-(erythro-1,2,3-trihydroxypropyl)dihydropteridine triphosphate | cytosol | 3.5.4.16 | Aeromonas_bestiarum_S6_bc6__testmultiplegenomes.RAST.CDS.594 or Aeromonas_bestiarum_S6_bc6__testmultiplegenomes.RAST.CDS.2048 | -
2 Amino 4 hydroxy 6 erythro 1 2 3 trihydroxypropyl dihydropteridine triphosphate phosphohydrolase alkaline optimum | 3 H2O + 2-Amino-4-hydroxy-6-(erythro-1,2,3-trihydroxypropyl)dihydropteridine triphosphate -> 3 H+ + 3 Phosphate + Dihydroneopterin | cytosol | 3.1.3.1 | Aeromonas_bestiarum_S6_bc6__testmultiplegenomes.RAST.CDS.628 or Aeromonas_bestiarum_S6_bc6__testmultiplegenomes.RAST.CDS.627 | -
2 amino 4 hydroxy 6 D erythro 1 2 3 trihydroxypropyl 7 8 dihydropteridine glycolaldehyde lyase | Dihydroneopterin <-> 6-hydroxymethyl dihydropterin + Glycolaldehyde | cytosol | 4.1.2.25 | Aeromonas_bestiarum_S6_bc6__testmultiplegenomes.RAST.CDS.3129 | -
2 amino 4 hydroxy 6 hydroxymethyl 7 8 dihydropteridine 4 aminobenzoate 2 amino 4 hydroxydihydropteridine 6 methenyltransferase | 4-Aminobenzoate + 6-hydroxymethyl dihydropterin <-> H2O + Dihydropteroate | cytosol | 2.5.1.15 | Aeromonas_bestiarum_S6_bc6__testmultiplegenomes.RAST.CDS.2605 or (Aeromonas_bestiarum_S6_bc6__testmultiplegenomes.RAST.CDS.3383 or Aeromonas_bestiarum_S6_bc6__testmultiplegenomes.RAST.CDS.4442 or Aeromonas_bestiarum_S6_bc6__testmultiplegenomes.RAST.CDS.3130) | -
7 8 dihydropteroate L glutamate ligase ADP forming | ATP + L-Glutamate + Dihydropteroate -> H+ + ADP + Phosphate + 7,8-Dihydrofolate | cytosol | 6.3.2.12, 6.3.2.17 | Aeromonas_bestiarum_S6_bc6__testmultiplegenomes.RAST.CDS.764 and Aeromonas_bestiarum_S6_bc6__testmultiplegenomes.RAST.CDS.764 | -
ATP 2 amino 4 hydroxy 6 hydroxymethyl 7 8 dihydropteridine 6 pyrophosphotransferase | ATP + 6-hydroxymethyl dihydropterin -> H+ + AMP + 6-hydroxymethyl-dihydropterin pyrophosphate | cytosol | 2.7.6.3 | Aeromonas_bestiarum_S6_bc6__testmultiplegenomes.RAST.CDS.3130 or Aeromonas_bestiarum_S6_bc6__testmultiplegenomes.RAST.CDS.3383 or Aeromonas_bestiarum_S6_bc6__testmultiplegenomes.RAST.CDS.4442 | -
2 amino 4 hydroxy 6 hydroxymethyl 7 8 dihydropteridine diphosphate 4 aminobenzoate 2 amino 4 hydroxydihydropteridine 6 methenyltransferase | 4-Aminobenzoate + 6-hydroxymethyl-dihydropterin pyrophosphate -> H+ + Diphosphate + Dihydropteroate | cytosol | 2.5.1.15 | Aeromonas_bestiarum_S6_bc6__testmultiplegenomes.RAST.CDS.2605 or (Aeromonas_bestiarum_S6_bc6__testmultiplegenomes.RAST.CDS.3383 or Aeromonas_bestiarum_S6_bc6__testmultiplegenomes.RAST.CDS.4442 or Aeromonas_bestiarum_S6_bc6__testmultiplegenomes.RAST.CDS.3130) | -
chorismate L glutamine aminotransferase | L-Glutamine + Chorismate <-> L-Glutamate + 4-amino-4-deoxychorismate | cytosol | 2.6.1.85 | Aeromonas_bestiarum_S6_bc6__testmultiplegenomes.RAST.CDS.2455 or Aeromonas_bestiarum_S6_bc6__testmultiplegenomes.RAST.CDS.937 | -
4 amino 4 deoxychorismate pyruvate lyase | 4-amino-4-deoxychorismate -> H+ + Pyruvate + 4-Aminobenzoate | cytosol | 4.1.3.38 | Aeromonas_bestiarum_S6_bc6__testmultiplegenomes.RAST.CDS.1278 | -